Purine metabolism - Postia placenta
KEGG pathway ppl00230
Organism: Postia placenta (Eukaryotes > Fungi > Basidiomycetes > Agaricomycetes)
Genes are placed on KEGG's reference pathway by orthology. The organism may not use every step.
Only part of this genome's gene assignments is listed here.
Class: Metabolism > Nucleotide metabolism

## De novo purine biosynthesis, PRPP + glutamine => IMP (module M00048, partly present)
1. 5-Phospho-alpha-D-ribose 1-diphosphate + L-Glutamine => 5-Phosphoribosylamine. Reaction R01072.
2. 5-Phosphoribosylamine => 5'-Phosphoribosylglycinamide. ATP + 5-Phosphoribosylamine + Glycine <=> ADP + Orthophosphate + 5'-Phosphoribosylglycinamide (R04144, EC 6.3.4.13). Catalysed by phosphoribosylamine--glycine ligase / phosphoribosylformylglycinamidine cyclo-ligase: POSPLDRAFT_90151.
3. 5'-Phosphoribosylglycinamide => 5'-Phosphoribosyl-N-formylglycinamide. 10-Formyltetrahydrofolate + 5'-Phosphoribosylglycinamide <=> Tetrahydrofolate + 5'-Phosphoribosyl-N-formylglycinamide (R04325, EC 2.1.2.2). Catalysed by phosphoribosylglycinamide formyltransferase: POSPLDRAFT_104413, POSPLDRAFT_92276.
4. 5'-Phosphoribosyl-N-formylglycinamide => 2-(Formamido)-N1-(5'-phosphoribosyl)acetamidine. ATP + 5'-Phosphoribosyl-N-formylglycinamide + L-Glutamine + H2O <=> ADP + Orthophosphate + 2-(Formamido)-N1-(5'-phosphoribosyl)acetamidine + L-Glutamate (R04463, EC 6.3.5.3). Catalysed by phosphoribosylformylglycinamidine synthase: POSPLDRAFT_101141.
5. 2-(Formamido)-N1-(5'-phosphoribosyl)acetamidine => Aminoimidazole ribotide. ATP + 2-(Formamido)-N1-(5'-phosphoribosyl)acetamidine <=> ADP + Orthophosphate + Aminoimidazole ribotide (R04208, EC 6.3.3.1). Catalysed by phosphoribosylamine--glycine ligase / phosphoribosylformylglycinamidine cyclo-ligase: POSPLDRAFT_90151.
6. Aminoimidazole ribotide => 5-Carboxyamino-1-(5-phospho-D-ribosyl)imidazole. Reaction R07404.
7. 5-Carboxyamino-1-(5-phospho-D-ribosyl)imidazole <=> 1-(5-Phospho-D-ribosyl)-5-amino-4-imidazolecarboxylate. Reaction R07405.
- Alternative to steps 6-7: Aminoimidazole ribotide <=> 1-(5-Phospho-D-ribosyl)-5-amino-4-imidazolecarboxylate. 1-(5-Phospho-D-ribosyl)-5-amino-4-imidazolecarboxylate <=> Aminoimidazole ribotide + CO2 (R04209, EC 4.1.1.21). Catalysed by phosphoribosylaminoimidazole carboxylase: POSPLDRAFT_90700.
8. 1-(5-Phospho-D-ribosyl)-5-amino-4-imidazolecarboxylate <=> 1-(5'-Phosphoribosyl)-5-amino-4-(N-succinocarboxamide)-imidazole. ATP + 1-(5-Phospho-D-ribosyl)-5-amino-4-imidazolecarboxylate + L-Aspartate <=> ADP + Orthophosphate + 1-(5'-Phosphoribosyl)-5-amino-4-(N-succinocarboxamide)-imidazole (R04591, EC 6.3.2.6). Catalysed by phosphoribosylaminoimidazole-succinocarboxamide synthase: POSPLDRAFT_89397.
9. 1-(5'-Phosphoribosyl)-5-amino-4-(N-succinocarboxamide)-imidazole <=> 1-(5'-Phosphoribosyl)-5-amino-4-imidazolecarboxamide. 1-(5'-Phosphoribosyl)-5-amino-4-(N-succinocarboxamide)-imidazole <=> Fumarate + 1-(5'-Phosphoribosyl)-5-amino-4-imidazolecarboxamide (R04559, EC 4.3.2.2). Catalysed by adenylosuccinate lyase: POSPLDRAFT_97136.
10. 1-(5'-Phosphoribosyl)-5-amino-4-imidazolecarboxamide => 1-(5'-Phosphoribosyl)-5-formamido-4-imidazolecarboxamide. 10-Formyltetrahydrofolate + 1-(5'-Phosphoribosyl)-5-amino-4-imidazolecarboxamide <=> Tetrahydrofolate + 1-(5'-Phosphoribosyl)-5-formamido-4-imidazolecarboxamide (R04560, EC 2.1.2.3). Catalysed by phosphoribosylaminoimidazolecarboxamide formyltransferase / IMP cyclohydrolase: POSPLDRAFT_89401.
11. 1-(5'-Phosphoribosyl)-5-formamido-4-imidazolecarboxamide <=> IMP. IMP + H2O <=> 1-(5'-Phosphoribosyl)-5-formamido-4-imidazolecarboxamide (R01127, EC 3.5.4.10). Catalysed by phosphoribosylaminoimidazolecarboxamide formyltransferase / IMP cyclohydrolase: POSPLDRAFT_89401.

## Further reactions
- IMP => Inosine. IMP + H2O <=> Inosine + Orthophosphate (R01126, EC 3.1.3.5). Catalysed by 5'-nucleotidase: POSPLDRAFT_106587; 5'/3'-nucleotidase: POSPLDRAFT_93052.
- AMP => Adenosine. AMP + H2O <=> Adenosine + Orthophosphate (R00183, EC 3.1.3.5). Catalysed by 5'-nucleotidase: POSPLDRAFT_106587; 5'/3'-nucleotidase: POSPLDRAFT_93052.
- Adenosine => Inosine. Adenosine + H2O <=> Inosine + Ammonia (R01560, EC 3.5.4.4). Catalysed by adenosine deaminase CECR1: POSPLDRAFT_93178.
- Allantoate <=> Urea. Allantoate + H2O <=> (S)-Ureidoglycolate + Urea (R02422, EC 3.5.3.4). Catalysed by allantoicase: POSPLDRAFT_134889, POSPLDRAFT_134960.
- N6-(1,2-Dicarboxyethyl)-AMP => AMP. N6-(1,2-Dicarboxyethyl)-AMP <=> Fumarate + AMP (R01083, EC 4.3.2.2). Catalysed by adenylosuccinate lyase: POSPLDRAFT_97136.
- GMP => Guanosine. GMP + H2O <=> Guanosine + Orthophosphate (R01227, EC 3.1.3.5). Catalysed by 5'-nucleotidase: POSPLDRAFT_106587; 5'/3'-nucleotidase: POSPLDRAFT_93052.
- dAMP <=> Deoxyadenosine. dAMP + H2O <=> Deoxyadenosine + Orthophosphate (R02088, EC 3.1.3.5). Catalysed by 5'-nucleotidase: POSPLDRAFT_106587; 5'/3'-nucleotidase: POSPLDRAFT_93052.
- Deoxyadenosine => Deoxyinosine. Deoxyadenosine + H2O <=> Deoxyinosine + Ammonia (R02556, EC 3.5.4.4). Catalysed by adenosine deaminase CECR1: POSPLDRAFT_93178.
- Xanthosine 5'-phosphate => Xanthosine. Xanthosine 5'-phosphate + H2O <=> Xanthosine + Orthophosphate (R02719, EC 3.1.3.5). Catalysed by 5'-nucleotidase: POSPLDRAFT_106587; 5'/3'-nucleotidase: POSPLDRAFT_93052.
- (S)-Ureidoglycolate <=> Urea + Glyoxylate. (S)-Ureidoglycolate <=> Glyoxylate + Urea (R00776, EC 4.3.2.3). Catalysed by ureidoglycolate lyase: POSPLDRAFT_134961, POSPLDRAFT_134962.
- Urea => HCO3- + Ammonia. Urea + 2 H2O <=> HCO3- + 2 Ammonia (R13420, EC 3.5.1.5). Catalysed by urease: POSPLDRAFT_89455, POSPLDRAFT_91652.
- ADP => AMP. ADP + H2O <=> AMP + Orthophosphate (R00122, EC 3.6.1.5). Catalysed by Golgi apyrase: POSPLDRAFT_106702.
- ATP => ADP. ATP + H2O <=> ADP + Orthophosphate (R00086, EC 3.6.1.5). Catalysed by Golgi apyrase: POSPLDRAFT_106702.
- ATP => 3',5'-Cyclic AMP. ATP <=> 3',5'-Cyclic AMP + Diphosphate (R00089, EC 4.6.1.1). Catalysed by adenylate cyclase: POSPLDRAFT_19012.
- GDP => GMP. GDP + H2O <=> GMP + Orthophosphate (R00328, EC 3.6.1.5). Catalysed by Golgi apyrase: POSPLDRAFT_106702.
- dGTP => dGMP. dGTP + H2O <=> dGMP + Diphosphate (R01855, EC 3.6.1.-). Catalysed by XTP/dITP diphosphohydrolase: POSPLDRAFT_105335, POSPLDRAFT_96782.
- dGMP <=> Deoxyguanosine. dGMP + H2O <=> Deoxyguanosine + Orthophosphate (R01968, EC 3.1.3.5). Catalysed by 5'-nucleotidase: POSPLDRAFT_106587; 5'/3'-nucleotidase: POSPLDRAFT_93052.
- N6-Succino-2-amino-2'-deoxyadenylate => dZMP. N6-Succino-2-amino-2'-deoxyadenylate <=> dZMP + Fumarate (R12851, EC 4.3.2.2). Catalysed by adenylosuccinate lyase: POSPLDRAFT_97136.
- GTP => GDP. GTP + H2O <=> GDP + Orthophosphate (R00335, EC 3.6.1.5). Catalysed by Golgi apyrase: POSPLDRAFT_106702.
- GTP => 3',5'-Cyclic GMP. GTP <=> 3',5'-Cyclic GMP + Diphosphate (R00434, EC 4.6.1.1). Catalysed by adenylate cyclase: POSPLDRAFT_19012.
- ITP => IDP. ITP + H2O <=> IDP + Orthophosphate (R00719, EC 3.6.1.5). Catalysed by Golgi apyrase: POSPLDRAFT_106702.
- ITP => IMP. ITP + H2O <=> IMP + Diphosphate (R00720, EC 3.6.1.66). Catalysed by XTP/dITP diphosphohydrolase: POSPLDRAFT_105335, POSPLDRAFT_96782.
- IDP => IMP. IDP + H2O <=> IMP + Orthophosphate (R00961, EC 3.6.1.5). Catalysed by Golgi apyrase: POSPLDRAFT_106702.
- XTP => Xanthosine 5'-phosphate. XTP + H2O <=> Xanthosine 5'-phosphate + Diphosphate (R02720, EC 3.6.1.66). Catalysed by XTP/dITP diphosphohydrolase: POSPLDRAFT_105335, POSPLDRAFT_96782.
- dITP => 2'-Deoxyinosine 5'-phosphate. dITP + H2O <=> 2'-Deoxyinosine 5'-phosphate + Diphosphate (R03531, EC 3.6.1.66). Catalysed by XTP/dITP diphosphohydrolase: POSPLDRAFT_105335, POSPLDRAFT_96782.
- 3'-AMP => Adenosine. 3'-AMP + H2O <=> Adenosine + Orthophosphate (R01562, EC 3.1.3.6). Catalysed by 5'/3'-nucleotidase: POSPLDRAFT_93052.
- Guanosine 3'-phosphate => Guanosine. Guanosine 3'-phosphate + H2O <=> Guanosine + Orthophosphate (R02148, EC 3.1.3.6). Catalysed by 5'/3'-nucleotidase: POSPLDRAFT_93052.
